Organism: Cannabis sativa Purple Kush
Source: Csativa_pkCyc enzyme list, placed on PMN pathways by enzyme name (computationally predicted pathway/genome database)

Steps:
1. L-serine + acetyl-CoA => O-acetyl-L-serine + coenzyme A (EC 2.3.1.30)
   enzyme: serine acetyltransferase, encoded by PK05814.1, PK18999.1, PK16648.1, PK08334.1, PK06442.1, PK28834.1
2. O-acetyl-L-serine + hydrogen selenide => L-selenocysteine + acetate + H+ (EC 2.5.1.47)
   no enzyme is linked to this step in the database
3. L-selenocysteine + O-phospho-L-homoserine => phosphate + L-selenocystathionine (EC 2.5.1)
   no enzyme is linked to this step in the database
4. L-selenocystathionine + H2O => seleno-L-homocysteine + pyruvate + ammonium (EC 4.4.1.13)
   no enzyme is linked to this step in the database
5. seleno-L-homocysteine + 5-methyltetrahydropteroyl tri-L-glutamate => L-selenomethionine + tetrahydropteroyl tri-L-glutamate (EC 2.1.1.14)
   no enzyme is linked to this step in the database

Genes (6): PK05814.1, PK18999.1, PK16648.1, PK08334.1, PK06442.1, PK28834.1

The pathway described above is: seleno-amino acid biosynthesis (plants)

Identifier: PWY-6936
Synonyms: Se-amino acid biosynthesis; L-selenocysteine and L-selenomethionine biosynthesis
Pathway class: Other Amino Acid Biosynthesis
Evidence in the reference record: computational

Summary (from the reference record of this pathway):
General Background Selenium is an essential micronutrient for animals and humans but has not yet been proven to be an essential micronutrient for land plants [PMID 11683552, 16307305]. There is evidence, however, of Chlamydomonas proteins that contains a selenocysteine residue suggesting that algal species might also require Se0 [PMID 17105189, 12110581]. The health requirement of Se0 for humans and animals can be met by crops and forage plants that contain selenocompounds. Helianthus annuus among the oilseed crops was shown to be a good source for this micronutrient [PMID 15012198]. In addition, there is evidence that certain seleno-compounds, including selenomethionine, have anti-carcinogenic properties [PMID 14748935]. Despite its importance as a micronutrient, higher concentrations of Se0 are toxic to humans, other animals, and plants largely because transporters and enzymes involved in sulfur and sulfo-compound metabolism can often erroneously substitute Se0 for sulfur and can misincorporate seleno-amino acids into proteins [PMID 21913064, 12753978, 16661781]. In general, plants take up both selenate and selenite from soil. A series of reduction steps converts selenate to selenide / hydrogen selenide and this is assimilated into the seleno-amino acids selenocysteine and selenomethionine [PMID 19309459]. In Se accumulator plants, these seleno-amino acids may be modified to create organic seleno-compounds for storage. Seasonal weeds like Silene gallica and Avena sterilis ludoviciana along with perennial weeds like Cirsium arvense employ this strategy and accumulate high amounts of Se0 [PMID 19800657]. Se accumulation can help to protect plants against attacks by prairie dogs, insects, and fungi (see refs in [PMID 21628258]). Other plants, like Arabidopsis thaliana col generate seleno-compounds as well, but rather than storing them, they transform them into less toxic volatile compounds such as dimethyl selenide (DMSe) that can then be released from the plants [PMID 10759525]. This process is also called phytovolatilization [PMID 19656903]. While these strategies directly benefit the plants that employ them, they can also be put to use for the phytoremediation of seleniferous soils that contain dangerously high amounts of Se0. Numerous insights into endogenous seleno-compound metabolism in plants have been gained through efforts to engineer plants that show improved selenium phytoremediation abilities [PMID 15005814, 19800657, 19893365, 17445958, 10759525]. About this pathway Selenocysteine formation likely parallels the cysteine biosynthetic pathway in plants, and may use many of the same enzymes.The first step in cysteine biosynthesis involes a serine acetyltransferase (SAT). While there is definite evidence of enzymes capable of producing O-acetyl-L-serine in Arabidopsis and many other plant species, these enzymes have not yet been explicitly linked to selenium metabolism in planta. In fact, when SAT activity is compared across different Astragalus species that accumulate vastly different levels of selenium, no correlation is detected [PMID 15941393]. Selenocysteine formation is likely to be catalyzed by O-acetyl-L-serine (thiol) lyase (OAS-TL) enzymes and selenocysteine production in the presence of O-acteyl-serine has been measured in a number of plants including including Pisum sativum (pea), clover, and several Astralagus species. This activity could be competitively inhibited by sulfur, and conversely, cysteine biosynthesis could be competetively inhibited by selenium, arguing that these reactions are catalyzed by the same enzymes. Direct evidence for OAS-TL-based production of selenocysteine has only been demonstrated in the bacteria Paracoccus denitrificans to date [PMID 14692], but it is likely that plant OAS-TLs catalyze this reaction, too. L-selenocystathionine production probably depends on the activity of the cystathionine synthase enzymes that play a comparable role in sulfate metabolism. Over-expression of an Arabidopsis CGS1 enzyme in Brassica juncea appears to increase flux through this pathway and leads to higher levels of volatile selenium compound production [PMID 14618405]. Evidence for activity of the next enzyme in the pathway, β-(seleno)cystathionine lyase can be detected in plant extracts from several species including selenium non-accumulators, such as spinach (see L-cystathione β-lyase / β L-selenocystathionase ), pea and Se accumulators, such as Astragalus bisulcatus. As seen for many other enzymes in this pathway, it is active with both the sulfur and selenium analogs. The final step toward selenomethionine biosynthesis could be catalyzed by at least three different types of enzymes if the proteins involved in methionine biosynthesis II also participate in selenomethionine (Se-Met) metabolism. For instance, E.coli has both cobalamin-dependent (2.1.1.13) and cobalamin-independent enzymes (2.1.1.14) that can catalyze the formation of Se-Met [PMID 11078203]. No cobalamin-independent candidates have been found in Arabidopsis. On the other hand, it does have three cobalamin-independent methionine synthases (see 2.1.14) which could also potentially accept selenohomocysteine, but their role in seleno-amino acid biosynthesis has not yet been tested [PMID 15024005]. These seleno-amino acids can be misincorporated during protein synthesis. To prevent this, selenium accumulating or hyperaccumulating plants typically transform them into non-coding seleno-amino acids, such as Se-methylselenocysteine or other related compounds. Non-accumulating plants employ a different strategy and further metabolize these seleno-amino acids into the production of volatile compounds that can be released into the atmosphere [PMID 16307305].
